Carbapenem biosynthesis - Azoarcus olearius BH72
KEGG pathway azo00332
Organism: Azoarcus olearius BH72 (Prokaryotes > Bacteria > Betaproteobacteria > Azoarcus)
The steps and any description are KEGG's general ones. This genome's genes are matched to them by orthology.
Class: Metabolism > Biosynthesis of other secondary metabolites

Carbapenems are broad-spectrum beta-lactam antibiotics, which are often considered as the antibiotics of last resort. A naturally occurring carbapenem, thienamycin, was first discovered in Streptomyces cattleya. This diagram shows how a simple carbapenem, carbapenem-3-carboxylate, is synthesized from malonyl-CoA and pyrroline-5-carboxylate. For structurally complex carbapenems, such as thienamycin, olivanic acid, epi-thienamycin and carbapenems of the OA-6129 group, uncertainty remains about the mechanism and timing for the inversion of the C-5 carbapenam bridgehead, the desaturation of the C-2/C-3 bond and the attachment of the C-2 and C-6 side chains.

## Reactions
* L-Glutamate => L-Glutamyl 5-phosphate. ATP + L-Glutamate <=> ADP + L-Glutamyl 5-phosphate (R00239, EC 2.7.2.11). Catalysed by glutamate 5-kinase: proB (azo3170).
* L-Glutamyl 5-phosphate => L-Glutamate 5-semialdehyde. L-Glutamate 5-semialdehyde + Orthophosphate + NADP+ <=> L-Glutamyl 5-phosphate + NADPH + H+ (R03313, EC 1.2.1.41). Catalysed by glutamate-5-semialdehyde dehydrogenase: proA (azo3218).
